D-tagatose 6-phosphate degradation in Streptococcus symci

Class: Carbohydrate metabolism. Proteins placed by automatic annotation (unreviewed entries).

Sub-pathway: D-glyceraldehyde 3-phosphate and glycerone phosphate from D-tagatose 6-phosphate
Step 1 of 2: tagatose-6-phosphate kinase (EC 2.7.1.144). Genes: lacC (FJN11_04985, A0A501PAA3), pfkB (FJN11_03145, A0A501PF56)
  D-tagatofuranose 6-phosphate + ATP = D-tagatofuranose 1,6-bisphosphate + ADP + H(+) [RHEA:12420]
Step 2 of 2: tagatose-bisphosphate aldolase (EC 4.1.2.40). Genes: lacD (FJN11_04980, A0A501P8I5)
  D-tagatofuranose 1,6-bisphosphate = D-glyceraldehyde 3-phosphate + dihydroxyacetone phosphate [RHEA:22948]
